Solute transport > carrier-mediated transport > IT superfamily
Zea mays, MapMan bin assignment (MapMan store resource 537)

Identifier: 24.2.7
Parent bin: Solute transport > carrier-mediated transport
Child terms with annotated genes: Solute transport > carrier-mediated transport > IT superfamily > DASS family (5); Solute transport > carrier-mediated transport > IT superfamily > putative silicon efflux transporter (LSI2) (6); Solute transport > carrier-mediated transport > IT superfamily > proton:sodium cation antiporter (NHD) (1); Solute transport > carrier-mediated transport > IT superfamily > phosphate transporter (PHO) (4)

Solute transport > carrier-mediated transport > IT superfamily > DASS family (5):
- LOC100281929 (tonoplast dicarboxylate transporter)
- LOC100383391 (uncharacterized LOC100383391)
- LOC541643 (plastidic general dicarboxylate transporter)
- LOC541644 (plastidic general dicarboxylate transporter)
- LOC542560 (oxo-glutarate/malate transporter1)

Solute transport > carrier-mediated transport > IT superfamily > putative silicon efflux transporter (LSI2) (6):
LOC100502546, LOC100281495, LOC100285151, LOC103637625, LOC103626193, LOC100281732

Solute transport > carrier-mediated transport > IT superfamily > proton:sodium cation antiporter (NHD) (1):
- LOC100281120 (uncharacterized LOC100281120)

Solute transport > carrier-mediated transport > IT superfamily > phosphate transporter (PHO) (4):
- LOC100382148 (uncharacterized LOC100382148)
- LOC103627883 (phosphate transporter PHO1-2)
- LOC103630022 (phosphate transporter PHO1-3)
- LOC103654129 (phosphate transporter PHO1-2)
